A KEGG organism pathway
Organism: Rhododendron vialii (Eukaryotes > Plants > Eudicots > Heath family)
Genes are placed on KEGG's reference pathway by orthology. The organism may not use every step.

Reaction sequence 1
1. Nitrate => Nitrite. Nitrite + NAD+ + H2O <=> Nitrate + NADH + H+ (R00794, EC 1.7.1.1, 1.7.1.2). Catalysed by nitrate reductase (NAD(P)H): 131329574. Alternatively: Nitrite + NADP+ + H2O <=> Nitrate + NADPH + H+ (R00796, EC 1.7.1.2, 1.7.1.3). Catalysed by nitrate reductase (NAD(P)H): 131329574.
2. Nitrite => Ammonia. Ammonia + 2 H2O + 6 Oxidized ferredoxin <=> Nitrite + 6 Reduced ferredoxin + 6 H+ (R00790, EC 1.7.7.1). Catalysed by ferredoxin-nitrite reductase: 131307784.

Further reactions
* Ammonia => L-Glutamine. ATP + L-Glutamate + Ammonia <=> ADP + Orthophosphate + L-Glutamine (R00253, EC 6.3.1.2). Catalysed by glutamine synthetase: 131304418, 131323209.
* L-Glutamine => L-Glutamate. 2 L-Glutamate + 2 Oxidized ferredoxin <=> L-Glutamine + 2-Oxoglutarate + 2 Reduced ferredoxin + 2 H+ (R00021, EC 1.4.7.1). Catalysed by glutamate synthase (ferredoxin): 131319555.
* L-Glutamate <=> Ammonia. L-Glutamate + NAD+ + H2O <=> 2-Oxoglutarate + Ammonia + NADH + H+ (R00243, EC 1.4.1.3). Catalysed by glutamate dehydrogenase (NAD(P)+): 131301400, 131324423.
* L-Glutamate <=> Ammonia. L-Glutamate + NADP+ + H2O <=> 2-Oxoglutarate + Ammonia + NADPH + H+ (R00248, EC 1.4.1.3, 1.4.1.4). Catalysed by glutamate dehydrogenase (NAD(P)+): 131301400, 131324423; glutamate dehydrogenase (NADP+): 131299240.
* L-Glutamine => L-Glutamate. 2 L-Glutamate + NAD+ <=> L-Glutamine + 2-Oxoglutarate + NADH + H+ (R00093, EC 1.4.1.14). Catalysed by glutamate synthase (NADH): 131301738, 131319786, 131319792.
* CO2 => HCO3-. HCO3- + H+ <=> CO2 + H2O (R10092, EC 4.2.1.1). Catalysed by carbonic anhydrase: 131304840, 131310281, 131326623, 131335752; carbonic anhydrase: 131301938, 131318581, 131318599, 131318896, 131324704, 131327064.
* HCO3- + Cyanate => Carbamate. Cyanate + H+ + HCO3- <=> CO2 + Carbamate (R03546, EC 4.2.1.104). Catalysed by cyanate lyase: 131316642.
* Formamide => Ammonia + Formate. Formamide + H2O <=> Formate + Ammonia (R00524, EC 3.5.1.49). Catalysed by formamidase: 131303422.

Other genes on the map
* 131298851: high affinity nitrate transporter 2.7 [K02575]
* 131310219: high affinity nitrate transporter 2.5 [K02575]

The pathway described above: Nitrogen metabolism - Rhododendron vialii
KEGG pathway rvl00910
Class: Metabolism > Energy metabolism

The biological process of the nitrogen cycle is a complex interplay among different microorganisms catalyzing different reactions, where nitrogen is found in various oxidation states ranging from +5 in nitrate to -3 in ammonia. The core nitrogen cycle involves four reduction pathways and two oxidation pathways. Nitrogen fixation is the process of reducing atmospheric molecular nitrogen to ammonia, a biologically useful reduced form incorporated into amino acids and other vital compounds. The ability of fixing atmospheric nitrogen by the nitrogenase enzyme complex is present in restricted prokaryotes (diazotrophs). The other reduction pathways are assimilatory nitrate reduction and dissimilatory nitrate reduction both for conversion to ammonia, and denitrification. Denitrification is a respiration in which nitrate or nitrite is reduced as a terminal electron acceptor under low oxygen or anoxic conditions, producing gaseous nitrogen compounds (N2, NO and N2O) to the atmosphere. The two oxidation pathways are nitrification and anaerobic ammonium oxidation (anammox). Nitrification is the oxidation of ammonia (NH3) with oxygen into nitrite followed by the oxidation of nitrite into nitrate. The first step is performed by ammonia-oxidizing microorganisms (e.g., Nitrosomonas and Nitrosococcus) and the second step by nitrite-oxidizing microorganisms (e.g., Nitrobacter). Anammox is a biochemical process of oxidizing ammonium (NH4+) into dinitrogen gas (N2) using nitrite as an electron acceptor. It occurs in the anammoxosome, a membrane bound compartment inside the cytoplasm, of anammox bacteria (e.g., Planctomycetes).

Modules complete in this genome
* Assimilatory nitrate reduction, nitrate => ammonia (M00531)
